One subsystem of EMBL GEMs Idiomarina atlantica MCCC 1A10513, a genome-scale metabolic model of Idiomarina atlantica MCCC 1A10513: 3 reactions and 1 gene.
The model file names no subsystems; reactions are grouped by the subsystem or pathway that their identifiers have in BiGG, VMH, KEGG or MetaCyc, so a group may be only a fragment of its pathway.

reaction | equation | compartment | EC | gene rule | PMID
Fatty acid  CoA ligase  hexadecanoate | ATP + Coenzyme A + Hexadecanoate (n-C16:0) => AMP + Palmitoyl-CoA (n-C16:0CoA) + Diphosphate | cytosol | 6.2.1.3 | WP_034729757.1 | -
Fatty acid  CoA ligase  hexadecenoate | ATP + Coenzyme A + Hexadecenoate (n-C16:1) => AMP + Hexadecenoyl-CoA (n-C16:1CoA) + Diphosphate | cytosol | - | WP_034729757.1 | -
Fatty acid  CoA ligase  octadecenoate | ATP + Coenzyme A + Octadecenoate (n-C18:1) => AMP + Octadecenoyl-CoA (n-C18:1CoA) + Diphosphate | cytosol | - | WP_034729757.1 | -

Subsystem: Fatty acid activation